Vesicle trafficking > post-Golgi trafficking > vesicle tethering > TRAPP-II complex-specific components > component TRS120/VAN4
Elaeis guineensis, MapMan bin assignment (PLAZA 5.0)

Identifier: 22.3.4.6.1
Parent bin: Vesicle trafficking > post-Golgi trafficking > vesicle tethering > TRAPP-II complex-specific components

Genes assigned to this bin (1):
- p5.00_sc00044_p0088
